# Cell wall organisation > pectin > modification and degradation

Organism: Secale cereale
Source: MapMan bin assignment (PLAZA 5.0)

Cell wall organisation > pectin > modification and degradation > polygalacturonase activities (12):
- GWHGASIY000769
- GWHGASIY005361
- GWHGASIY010496
- GWHGASIY015318
- GWHGASIY019128
- GWHGASIY021167
- GWHGASIY021972
- GWHGASIY023739
- GWHGASIY029310
- GWHGASIY029348
- GWHGASIY029349
- GWHGASIY043863

Cell wall organisation > pectin > modification and degradation > pectate lyase (6):
GWHGASIY002026, GWHGASIY016157, GWHGASIY027601, GWHGASIY031324, GWHGASIY040010, GWHGASIY042075

Cell wall organisation > pectin > modification and degradation > pectin acetylesterase (24):
GWHGASIY013826, GWHGASIY009734, GWHGASIY041229, GWHGASIY028604, GWHGASIY032449, GWHGASIY022531, GWHGASIY035500, GWHGASIY035499, GWHGASIY041227, GWHGASIY022532, GWHGASIY042210, GWHGASIY004325, GWHGASIY035498, GWHGASIY007150, GWHGASIY000315, GWHGASIY010618, GWHGASIY002734, GWHGASIY032893, GWHGASIY032444, GWHGASIY035527, GWHGASIY026667, GWHGASIY042211, GWHGASIY035504, GWHGASIY035502

Identifier: 21.3.5
Parent bin: Cell wall organisation > pectin
Child terms with annotated genes: Cell wall organisation > pectin > modification and degradation > polygalacturonase activities (12); Cell wall organisation > pectin > modification and degradation > pectate lyase (6); Cell wall organisation > pectin > modification and degradation > pectin acetylesterase (24)
